Glycine, serine, alanine, and threonine metabolism in Deinococcus swuensis DY59
Subsystem of EMBL GEMs Deinococcus swuensis DY59, a genome-scale metabolic model of Deinococcus swuensis DY59. It holds 3 reactions and 3 genes.
The model file names no subsystems; reactions are grouped by the subsystem or pathway that their identifiers have in BiGG, VMH, KEGG or MetaCyc, so a group may be only a fragment of its pathway.

1. HSDx, EC 1.1.1.3
   L-Homoserine + NAD+ <-> L-Aspartate 4-semialdehyde + H+ + NADH  (cytosol)
   Genes: WP_039686059.1

2. L-allo-Threonine Aldolase, EC 4.1.2.5
   L-Allo-threonine -> Acetaldehyde + Glycine  (cytosol)
   Genes: WP_039682216.1 or WP_039684133.1

3. Threonine aldolase, EC 4.1.2.5
   L-Threonine -> Acetaldehyde + Glycine  (cytosol)
   Genes: WP_039682216.1 or WP_039684133.1

Genes: WP_039686059.1, WP_039682216.1, WP_039684133.1